Entner-Doudoroff pathway in Fluoribacter dumoffii Tex-KL

Genome GCF_000236145.1 (Gammaproteobacteria); 1 of 1 orthologous groups present.

- Eda, 2-keto-3-deoxy-6-phosphogluconate aldolase (COG0800; EC 4.1.2.14): KQQ_RS10140 (WP_010654091.1, 185 aa), KQQ_RS13515 (WP_010654728.1, 217 aa)
